Pathway: Glycosylphosphatidylinositol (GPI)-anchor biosynthesis - Lonchura striata (white-rumped munia)
KEGG pathway lsr00563
Organism: Lonchura striata (white-rumped munia) (Eukaryotes > Animals > Birds > Passeriformes)
Genes are placed on KEGG's reference pathway by orthology. The organism may not use every step.
Class: Metabolism > Glycan biosynthesis and metabolism

Cell surface proteins can be attached to the cell membrane via the glycolipid structure called glycosylphosphatidylinositol (GPI) anchor. Hundreds of GPI-anchored proteins have been identified in many eukaryotes ranging from protozoa and fungi to mammals. All protein-linked GPI anchors share a common core structure, characterized by the substructure Man (a1-4) GlcN (a1-6) myo-inositol-1P-lipid. Biosynthesis of GPI anchors proceeds in three stages: (i) preassembly of a GPI precursor in the ER membrane, (ii) attachment of the GPI to the C-terminus of a newly synthesized protein in the lumen of the ER, and (iii) lipid remodeling and/or carbohydrate side-chain modifications in the ER and the Golgi. Defects of GPI anchor biosynthesis gene result in a genetic disorder, paroxysmal nocturnal hemoglobinuria.

GPI-anchor remodeling (module M00983, complete in this genome)
Step 1: C22970 => C22971. C22970 + H2O <=> C22971 + Hexadecanoic acid (R13398, EC 3.-.-.-). Catalysed by GPI inositol-deacylase: PGAP1 (110484578).
Step 2: C22971 => C22963. C22971 + H2O <=> C22963 + Ethanolamine phosphate (R13399, EC 3.1.-.-). Catalysed by ethanolamine phosphate phosphodiesterase: MPPE1 (110469230).
Step 3: C22963 => C22964. C22963 + H2O <=> C22964 + Unsaturated fatty acid (R13394, EC 3.1.1.-). Catalysed by post-GPI attachment to proteins factor 3: PGAP3 (110471931).
Step 4: C22964 => C22965. C22964 + Stearoyl-CoA <=> C22965 + CoA (R13396, EC 2.3.1.-). Catalysed by post-GPI attachment to proteins factor 2: PGAP2 (110474949).

GPI-anchor biosynthesis, core oligosaccharide (module M00065, partly present)
Step 1: 1-Phosphatidyl-D-myo-inositol => (GlcNAc)1 (Ino-P)1. UDP-N-acetyl-D-glucosamine + 1-Phosphatidyl-D-myo-inositol <=> UDP + G00143 (R05916, EC 2.4.1.198). Catalysed by phosphatidylinositol N-acetylglucosaminyltransferase subunit A: PIGA (110471612); phosphatidylinositol N-acetylglucosaminyltransferase subunit H: PIGH (110473999); phosphatidylinositol N-acetylglucosaminyltransferase subunit C: PIGC (110478918); phosphatidylinositol N-acetylglucosaminyltransferase subunit Q: PIGQ (110470189); dolichol phosphate-mannose biosynthesis regulatory protein: DPM2 (110482246); phosphatidylinositol N-acetylglucosaminyltransferase subunit Y: PIGY (110480911).
Step 2: (GlcNAc)1 (Ino-P)1 => (GlcN)1 (Ino-P)1. G00143 + H2O <=> G00144 + Acetate (R05917, EC 3.5.1.89). Catalysed by N-acetylglucosaminylphosphatidylinositol deacetylase: PIGL (110467690).
Step 3: (GlcN)1 (Ino-P)1 => (GlcN)1 (Ino(acyl)-P)1. G00144 + Palmitoyl-CoA <=> G00145 + CoA (R05918, EC 2.3.-.-). Catalysed by glucosaminylphosphatidylinositol acyltransferase: PIGW (110467718).
Step 4: (GlcN)1 (Ino(acyl)-P)1 => (GlcN)1 (Ino(acyl)-P)1 (Man)1. Dolichyl phosphate D-mannose + G00145 <=> Dolichyl phosphate + G00146 (R05919, EC 2.4.1.-). Catalysed by GPI mannosyltransferase 1 subunit M: PIGM (110468925); GPI mannosyltransferase 1 subunit X: PIGX (110478659).
Step 5: (GlcN)1 (Ino(acyl)-P)1 (Man)1 <=> (GlcN)1 (Ino(acyl)-P)1 (Man)2. G00146 + Dolichyl phosphate D-mannose <=> G13128 + Dolichyl phosphate (R12350, EC 2.4.1.-). Catalysed by GPI mannosyltransferase 2: PIGV (110472910).
Step 6: (GlcN)1 (Ino(acyl)-P)1 (Man)2 <=> (GlcN)1 (Ino(acyl)-P)1 (Man)2 (EtN)1 (P)1. G13128 + Phosphatidylethanolamine <=> G00148 + 1,2-Diacyl-sn-glycerol (R12351, EC 2.7.-.-). Catalysed by GPI ethanolamine phosphate transferase 1: PIGN (110482825).
Step 7: (GlcN)1 (Ino(acyl)-P)1 (Man)2 (EtN)1 (P)1 => (GlcN)1 (Ino(acyl)-P)1 (Man)3 (EtN)1 (P)1. Dolichyl phosphate D-mannose + G00148 <=> Dolichyl phosphate + G00149 (R05922, EC 2.4.1.-). Catalysed by GPI mannosyltransferase 3: PIGB (110474210).
Step 8: (GlcN)1 (Ino(acyl)-P)1 (Man)3 (EtN)1 (P)1 => (GlcN)1 (Ino(acyl)-P)1 (Man)3 (EtN)2 (P)2. Phosphatidylethanolamine + G00149 <=> 1,2-Diacyl-sn-glycerol + G13044 (R08107, EC 2.7.-.-). Catalysed by GPI ethanolamine phosphate transferase 2/3 subunit F: PIGF (110478023); GPI ethanolamine phosphate transferase 3 subunit O: PIGO (110484144).
Step 9: (GlcN)1 (Ino(acyl)-P)1 (Man)3 (EtN)2 (P)2 => (GlcN)1 (Ino(acyl)-P)1 (Man)3 (EtN)3 (P)3. Phosphatidylethanolamine + G13044 <=> 1,2-Diacyl-sn-glycerol + G13152 (R12702, EC 2.7.-.-). Catalysed by GPI ethanolamine phosphate transferase 2/3 subunit F: PIGF; ethanolamine phosphate transferase 2 subunit G: PIGG (110472311).

Further reactions
(GlcN)1 (Ino-P)1 => 6-(alpha-D-glucosaminyl)-1D-myo-inositol. G00144 + H2O <=> 6-(alpha-D-glucosaminyl)-1D-myo-inositol + Phosphatidate (R06623, EC 3.1.4.50). Catalysed by glycosylphosphatidylinositol phospholipase D: GPLD1 (110483464).
Dolichyl phosphate D-mannose + (GlcN)1 (Ino(acyl)-P)1 (Man)3 (EtN)1 (P)1 => (GlcN)1 (Ino(acyl)-P)1 (Man)4 (EtN)1 (P)1. Dolichyl phosphate D-mannose + G00149 <=> Dolichyl phosphate + G00140 (R07129, EC 2.4.1.-). Catalysed by GPI mannosyltransferase 4: PIGZ (110473884).
(GlcN)1 (Ino(acyl)-P)1 (Man)4 (EtN)1 (P)1 + Phosphatidylethanolamine => (GlcN)1 (Ino(acyl)-P)1 (Man)4 (EtN)2 (P)2. Phosphatidylethanolamine + G00140 <=> 1,2-Diacyl-sn-glycerol + G00141 (R05923, EC 2.7.-.-). Catalysed by GPI ethanolamine phosphate transferase 2/3 subunit F: PIGF; GPI ethanolamine phosphate transferase 3 subunit O: PIGO.
(GlcN)1 (Ino(acyl)-P)1 (Man)4 (EtN)2 (P)2 + Phosphatidylethanolamine => (GlcN)1 (Ino(acyl)-P)1 (Man)4 (EtN)3 (P)3. Phosphatidylethanolamine + G00141 <=> 1,2-Diacyl-sn-glycerol + G00151 (R05924, EC 2.7.-.-). Catalysed by GPI ethanolamine phosphate transferase 2/3 subunit F: PIGF; ethanolamine phosphate transferase 2 subunit G: PIGG.
C22972 => Hexadecanoic acid + C22966. C22972 + H2O <=> C22966 + Hexadecanoic acid (R12687, EC 3.-.-.-). Catalysed by GPI inositol-deacylase: PGAP1.
C22966 => C22967. C22966 + H2O <=> C22967 + Unsaturated fatty acid (R13395, EC 3.1.1.-). Catalysed by post-GPI attachment to proteins factor 3: PGAP3.
(GlcN)1 (Man)3 (EtN)2 (P)2 (protein)1 (Ino-P)1 => (GalNAc)1 (GlcN)1 (Man)3 (EtN)2 (P)2 (protein)1 (Ino-P)1. UDP-N-acetyl-D-galactosamine + G13046 <=> UDP + G13350 (R13390). Catalysed by post-GPI attachment to proteins factor 4: PGAP4 (110479236).

Other genes on the map
GPAA1 (110482414): glycosylphosphatidylinositol anchor attachment 1 protein [K05289]
PIGK (110467615): GPI-anchor transamidase [K05290]
PIGS (110481998): GPI transamidase component PIG-S isoform X1 [K05291]
PIGT (110469306): GPI transamidase component PIG-T [K05292]
PIGU (110473793): phosphatidylinositol glycan anchor biosynthesis class U protein isoform X1 [K05293]

Modules complete in this genome
GPI-anchor remodeling (M00983)
